Pathway: Glycerolipid metabolism - Mycolicibacterium moriokaense
KEGG pathway mmor00561
Organism: Mycolicibacterium moriokaense (Prokaryotes > Bacteria > Actinomycetota > Mycolicibacterium)
Derived from the reference map by orthology, which does not show that the pathway is active here.
Class: Metabolism > Lipid metabolism

## Acylglycerol degradation (module M00098, complete in this genome)
(1) Triacylglycerol => 1,2-Diacyl-sn-glycerol. Triacylglycerol + H2O <=> 1,2-Diacyl-sn-glycerol + Fatty acid (R02250, EC 3.1.1.3). Catalysed by triacylglycerol lipase: MMOR_29840.
(2) 1,2-Diacyl-sn-glycerol => 1-Acylglycerol. 1,2-Diacyl-sn-glycerol + H2O <=> 1-Acylglycerol + Fatty acid (R02687, EC 3.1.1.3). Catalysed by triacylglycerol lipase: MMOR_29840.
(3) 1-Acylglycerol => Glycerol. 1-Acylglycerol + H2O <=> Glycerol + Fatty acid (R01351, EC 3.1.1.23). Catalysed by acylglycerol lipase: MMOR_02510.

## Further reactions
sn-Glycerol 3-phosphate => 1-Acyl-sn-glycerol 3-phosphate. sn-Glycerol 3-phosphate + Acyl-CoA <=> 1-Acyl-sn-glycerol 3-phosphate + CoA (R00851, EC 2.3.1.15). Catalysed by glycerol-3-phosphate O-acyltransferase: MMOR_25350.
1-Acyl-sn-glycerol 3-phosphate => Phosphatidate. Phosphatidate + CoA <=> 1-Acyl-sn-glycerol 3-phosphate + Acyl-CoA (R02241, EC 2.3.1.51). Catalysed by 1-acyl-sn-glycerol-3-phosphate acyltransferase: MMOR_30420.
1,2-Diacyl-sn-glycerol => Triacylglycerol. Triacylglycerol + CoA <=> 1,2-Diacyl-sn-glycerol + Acyl-CoA (R02251, EC 2.3.1.20). Catalysed by wax synthase / diacylglycerol O-acyltransferase: MMOR_57830, MMOR_02050, MMOR_09760, MMOR_23260, MMOR_25330, MMOR_29920, MMOR_41700, MMOR_43590, MMOR_44580, MMOR_48360, MMOR_50880; diacylglycerol O-acyltransferase / trehalose O-mycolyltransferase / mycolyltransferase Ag85: MMOR_55310, MMOR_07780, fbpB_1 (MMOR_07790), fbpA (MMOR_32480), MMOR_33390, fbpB_2 (MMOR_49290).
sn-Glycerol 3-phosphate => Glycerol. sn-Glycerol 3-phosphate + H2O <=> Glycerol + Orthophosphate (R00841, EC 3.1.3.21). Catalysed by glycerol-1-phosphatase: MMOR_31770.
Glycerol => sn-Glycerol 3-phosphate. ATP + Glycerol <=> ADP + sn-Glycerol 3-phosphate (R00847, EC 2.7.1.30). Catalysed by glycerol kinase: glpK (MMOR_09370), MMOR_26510.
1,2-Diacyl-sn-glycerol => Phosphatidate. ATP + 1,2-Diacyl-sn-glycerol <=> ADP + Phosphatidate (R02240, EC 2.7.1.107). Catalysed by diacylglycerol kinase (ATP): MMOR_29380.
D-Glyceraldehyde <=> D-Glycerate. D-Glyceraldehyde + NAD+ + H2O <=> D-Glycerate + NADH + H+ (R01752, EC 1.2.1.3). Catalysed by aldehyde dehydrogenase (NAD+): MMOR_58300, MMOR_00860, MMOR_01960, MMOR_03080, MMOR_06070, aldA_1 (MMOR_13230), MMOR_15470, MMOR_19120, MMOR_24100, MMOR_28260, MMOR_32470, MMOR_38730, MMOR_42090, MMOR_42800, MMOR_44880, MMOR_45540, aldA_2 (MMOR_46880), MMOR_47150.
D-Glycerate => 2-Phospho-D-glycerate. D-Glycerate + ATP <=> 2-Phospho-D-glycerate + ADP (R08572, EC 2.7.1.165). Catalysed by glycerate 2-kinase: MMOR_42360.
Glycerol <=> D-Glyceraldehyde. Glycerol + NADP+ <=> D-Glyceraldehyde + NADPH + H+ (R01041, EC 1.1.1.2). Catalysed by alcohol dehydrogenase (NADP+): adhC2 (MMOR_44230).

## Modules complete in this genome
Acylglycerol degradation (M00098)
